# Glutathione metabolism - Conger conger (European conger)
KEGG pathway ccog00480
Organism: Conger conger (European conger) (Eukaryotes > Animals > Fishes > other Teleostei)
Genes are placed on KEGG's reference pathway by orthology. The organism may not use every step.
Class: Metabolism > Metabolism of other amino acids

Glutathione biosynthesis, glutamate => glutathione (module M00118, complete in this genome)
(1) L-Glutamate => gamma-L-Glutamyl-L-cysteine. ATP + L-Glutamate + L-Cysteine <=> ADP + Orthophosphate + gamma-L-Glutamyl-L-cysteine (R00894, EC 6.3.2.2). Catalysed by glutamate---cysteine ligase catalytic subunit: gclc (133118137); glutamate---cysteine ligase regulatory subunit: gclm (133126929).
(2) gamma-L-Glutamyl-L-cysteine => Glutathione. ATP + gamma-L-Glutamyl-L-cysteine + Glycine <=> ADP + Orthophosphate + Glutathione (R00497, EC 6.3.2.3). Catalysed by glutathione synthase: 133138944, 133139434.

Further reactions
- gamma-L-Glutamyl-L-cysteine => L-Cysteine + 5-Oxoproline. gamma-L-Glutamyl-L-cysteine <=> 5-Oxoproline + L-Cysteine (R02743, EC 4.3.2.9). Catalysed by gamma-glutamylcyclotransferase: ggctb (133128877), 133136260.
- 5-Oxoproline => L-Glutamate. ATP + 5-Oxoproline + 2 H2O <=> ADP + Orthophosphate + L-Glutamate (R00251, EC 3.5.2.9). Catalysed by 5-oxoprolinase (ATP-hydrolysing): oplah (133126985).
- NADPH + Glutathione disulfide => NADP+ + Glutathione. 2 Glutathione + NADP+ <=> Glutathione disulfide + NADPH + H+ (R00115, EC 1.8.1.7). Catalysed by glutathione reductase (NADPH): gsr (133134784).
- Glutathione => Glutathione disulfide. Hydrogen peroxide + 2 Glutathione <=> Glutathione disulfide + 2 H2O (R00274, EC 1.11.1.9). Catalysed by glutathione peroxidase: 133109702, gpx2 (133121599), gpx9 (133121993), gpx7 (133126474), 133139422, gpx8 (133140693).
- Glutathione => Cys-Gly + L-Glutamate. Glutathione + H2O <=> Cys-Gly + L-Glutamate (R00494, EC 3.4.19.13). Catalysed by gamma-glutamyltranspeptidase / glutathione hydrolase: 133127030, 133139647, si:ch73-337l15.2 (133140985); gamma-glutamyltranspeptidase / glutathione hydrolase / leukotriene-C4 hydrolase: 133140614, ggt5b (133142524), 133142540.
- Cys-Gly => Glycine + L-Cysteine. Cys-Gly + H2O <=> L-Cysteine + Glycine (R00899, EC 3.4.11.1, 3.4.11.2). Catalysed by leucyl aminopeptidase: zgc:152830 (133140287); aminopeptidase N: 133111030, 133111103, 133130206, 133131420, 133131550; cytosol aminopeptidase: lap3 (133130803).
- Glutathione + L-Amino acid => (5-L-Glutamyl)-L-amino acid + Cys-Gly. Glutathione + L-Amino acid <=> Cys-Gly + (5-L-Glutamyl)-L-amino acid (R01262, EC 2.3.2.2). Catalysed by gamma-glutamyltranspeptidase / glutathione hydrolase: 133127030, 133139647, si:ch73-337l15.2; gamma-glutamyltranspeptidase / glutathione hydrolase / leukotriene-C4 hydrolase: 133140614, ggt5b, 133142540.
- (5-L-Glutamyl)-L-amino acid <=> 5-Oxoproline + L-Amino acid (R03749, EC 4.3.2.9). Catalysed by gamma-glutamylcyclotransferase: ggctb, 133136260.
- Glutathione => Glutathione disulfide. Insulin + 2 Glutathione <=> Reduced insulin + Glutathione disulfide (R02824, EC 1.8.4.2). Catalysed by protein-disulfide reductase (glutathione): txndc12 (133128723).
- Glutathione => Glutathione disulfide. Lipid hydroperoxide + 2 Glutathione <=> Lipid + Glutathione disulfide + 2 H2O (R03167, EC 1.11.1.12). Catalysed by phospholipid-hydroperoxide glutathione peroxidase: 133126770, 133129392.
- RX + Glutathione => R-S-Glutathione. RX + Glutathione <=> Halide + R-S-Glutathione (R03522, EC 2.5.1.18). Catalysed by glutathione S-transferase: 133118209, 133119231, 133120035, 133120037, mgst3b (133132467), 133135680, 133138644, gstt2 (133140213), gstt1a (133140402), 133141917, 133141960, 133142032, 133142193, 133142213, 133142219, 133142259; prostaglandin-H2 D-isomerase / glutathione transferase: 133140804; glutathione S-transferase kappa 1: 133123346, 133124704, 133131122, 133131140; glutathione S-transferase P: 133130588; glutathione transferase: lancl1 (133123783).
- R-S-Glutathione => R-S-Cysteinylglycine + L-Glutamate. R-S-Glutathione + H2O <=> R-S-Cysteinylglycine + L-Glutamate (R03916, EC 2.3.2.2). Catalysed by gamma-glutamyltranspeptidase / glutathione hydrolase: 133127030, 133139647, si:ch73-337l15.2; gamma-glutamyltranspeptidase / glutathione hydrolase / leukotriene-C4 hydrolase: 133140614, ggt5b, 133142540.
- R-S-Cysteinylglycine => S-Substituted L-cysteine + Glycine. R-S-Cysteinylglycine + H2O <=> S-Substituted L-cysteine + Glycine (R04951, EC 3.4.11.1, 3.4.11.2). Catalysed by leucyl aminopeptidase: zgc:152830; aminopeptidase N: 133111030, 133111103, 133130206, 133131420, 133131550; cytosol aminopeptidase: lap3.
- S-Substituted L-cysteine + Acetyl-CoA => S-Substituted N-acetyl-L-cysteine. Acetyl-CoA + S-Substituted L-cysteine <=> CoA + S-Substituted N-acetyl-L-cysteine (R04950, EC 2.3.1.80). Catalysed by N-acetyltransferase 8: 133131023, 133131450, 133134696, 133139490.
- Glutathione => Glutathione disulfide. Protein dithiol + Glutathione disulfide <=> Protein disulfide + 2 Glutathione (R03915, EC 1.8.4.2). Catalysed by protein-disulfide reductase (glutathione): txndc12.
- Glutathione <=> Cys-Gly + 5-Oxoproline (R11861, EC 4.3.2.7). Catalysed by glutathione-specific gamma-glutamylcyclotransferase: chac2 (133122305), 133128125, 133138453.
- Glutathione => Glutathione disulfide. 2 Glutathione + ROOH <=> Glutathione disulfide + H2O + ROH (R12578, EC 1.11.1.27). Catalysed by peroxiredoxin 6: prdx6 (133127491).
- Spermidine => Spermine. S-Adenosylmethioninamine + Spermidine <=> 5'-Methylthioadenosine + Spermine (R02869, EC 2.5.1.22). Catalysed by spermine synthase: sms (133132124).
- Tryparedoxin => Tryparedoxin disulfide. 2'-Deoxyribonucleoside diphosphate + Tryparedoxin disulfide + H2O <=> Ribonucleoside diphosphate + Tryparedoxin (R08363, EC 1.17.4.1). Catalysed by ribonucleoside-diphosphate reductase subunit M1: rrm1 (133132538); ribonucleoside-diphosphate reductase subunit M2: 133128487, rrm2b (133136481).
- Trypanothione => Trypanothione disulfide. 2'-Deoxyribonucleoside diphosphate + Trypanothione disulfide + H2O <=> Ribonucleoside diphosphate + Trypanothione (R08364, EC 1.17.4.1). Catalysed by ribonucleoside-diphosphate reductase subunit M1: rrm1; ribonucleoside-diphosphate reductase subunit M2: 133128487, rrm2b.
- NADP+ => NADPH. Isocitrate + NADP+ <=> 2-Oxoglutarate + CO2 + NADPH + H+ (R00267, EC 1.1.1.42). Catalysed by isocitrate dehydrogenase: idh2 (133111666), 133116163, idh1 (133124255).
- NADP+ => NADPH. 6-Phospho-D-gluconate + NADP+ <=> D-Ribulose 5-phosphate + CO2 + NADPH + H+ (R01528, EC 1.1.1.44). Catalysed by 6-phosphogluconate dehydrogenase: pgd (133138486).
- NADP+ => NADPH. beta-D-Glucose 6-phosphate + NADP+ <=> D-Glucono-1,5-lactone 6-phosphate + NADPH + H+ (R02736, EC 1.1.1.363, 1.1.1.49). Catalysed by glucose-6-phosphate 1-dehydrogenase: 133110107, g6pd (133138701).
- L-Ornithine => Putrescine. L-Ornithine <=> Putrescine + CO2 (R00670, EC 4.1.1.17). Catalysed by ornithine decarboxylase: 133128199, 133129319, 133129333, 133129341, 133129348, 133129419, 133129426, 133129470, 133129481, 133129488, 133129494, 133129502, 133129518, 133129528, 133129537, 133129545, 133129553, 133129647, 133130580, 133139871, 133139948, 133140037, 133140173, 133140234, 133140281, 133140407, 133140478, 133140560, 133141233.
- Putrescine => Spermidine. S-Adenosylmethioninamine + Putrescine <=> 5'-Methylthioadenosine + Spermidine (R01920, EC 2.5.1.16). Catalysed by spermidine synthase: srm (133138898).
- Cadaverine => Aminopropylcadaverine. S-Adenosylmethioninamine + Cadaverine <=> 5'-Methylthioadenosine + Aminopropylcadaverine (R08359, EC 2.5.1.16). Catalysed by spermidine synthase: srm.

Compounds on the reference map, across all species
NADPH; NADP+; Acetyl-CoA; L-Glutamate; Glycine; Glutathione; Ascorbate; L-Ornithine; L-Cysteine; Glutathione disulfide; Putrescine; L-Amino acid; Spermidine; gamma-L-Glutamyl-L-cysteine; Spermine; RX; Cys-Gly; Cadaverine; 5-Oxoproline; Trypanothione; R-S-Glutathione; Trypanothione disulfide; Bis-gamma-glutamylcystine; (5-L-Glutamyl)-L-amino acid; Dehydroascorbate; S-Substituted L-cysteine; S-Substituted N-acetyl-L-cysteine; R-S-Cysteinylglycine; Glutathionylspermidine; Glutathionylspermine; Bis(glutathionyl)spermine; Bis(glutathionyl)spermine disulfide; Aminopropylcadaverine; Glutathionylaminopropylcadaverine; Homotrypanothione; Homotrypanothione disulfide; Tryparedoxin; Tryparedoxin disulfide

Modules complete in this genome
- Glutathione biosynthesis, glutamate => glutathione (M00118)

Related pathways
- Arginine biosynthesis; Alanine, aspartate and glutamate metabolism; Cysteine and methionine metabolism; Taurine and hypotaurine metabolism
